DNA replication in Malacoplasma penetrans HF-2

Class: Genetic information processing. Proteins placed by automatic annotation (unreviewed entries).

Member: ribonucleoside-diphosphate reductase (EC 1.17.4.1). Genes: MYPE870 (Q8EWW2), MYPE850 (Q8EWW4)
  a 2'-deoxyribonucleoside 5'-diphosphate + [thioredoxin]-disulfide + H2O = a ribonucleoside 5'-diphosphate + [thioredoxin]-dithiol [RHEA:23252]
